UDP-alpha-D-glucuronate biosynthesis in Paxillus rubicundulus Ve08.2h10

Class: Nucleotide-sugar biosynthesis. Proteins placed by automatic annotation (unreviewed entries).

Sub-pathway: UDP-alpha-D-glucuronate from UDP-alpha-D-glucose
Step 1 of 1: UDP-glucose 6-dehydrogenase (EC 1.1.1.22). Genes: PAXRUDRAFT_139039 (A0A0D0DF00)
  UDP-alpha-D-glucose + 2 NAD(+) + H2O = UDP-alpha-D-glucuronate + 2 NADH + 3 H(+) [RHEA:23596]
